A KEGG organism pathway
Organism: Natator depressus (flatback sea turtle) (Eukaryotes > Animals > Reptiles > Testudines)
The steps and any description are KEGG's general ones. This genome's genes are matched to them by orthology.
Only part of this genome's gene assignments is listed here.

## Interactions and regulation (reference wiring, genes placed by orthology)
  Key: -> activation, -| inhibition, => induced expression, =| repressed expression, --- binding, -+- dissociation, ..> indirect effect, -/- lost interaction, ... state change.
  Leukotriene B4/8(S)-HETE -> PPARA (phosphorylation)
  9-cis-Retinoic acid -> RXRA/RXRB/RXRG (phosphorylation)
  the complex of PPARA + RXRA/RXRB/RXRG => HMGCS1/HMGCS2; APOA1; APOA2; APOC3; APOA5; PLTP; FADS2; CYP7A1; NR1H3; DBI/142000378 [DBI]; SLC27A1/SLC27A4; LPL; ACSL1 group (ACSL1, ACSL5, ACSL6, ACSL4, ACSL3, ACSBG2, ACSBG1); EHHADH; ACAA1; SCP2; ACOX3/ACOX1/ACOX2; CPT1C/CPT1A/CPT1B; CPT2/141987497 [CPT2]; ACADM
  the complex of PPARD + RXRA/RXRB/RXRG => CPT1C/CPT1A/CPT1B; ACADL; LPL; ACOX3/ACOX1/ACOX2; ILK; PDPK1; UBC/UBB
  9(S)-HODE/13(S)-HODE -> PPARG (phosphorylation)
  the complex of PPARG + RXRA/RXRB/RXRG => NR1H3; CYP27A1; SLC27A1/SLC27A4; CD36; LPL; ACSL1 group; CPT1C/CPT1A/CPT1B; PLIN1; 141994031 [ADIPOQ]; SORBS1; 141981650 [MMP1]; PCK2/PCK1; 141987182 [AQP7]; GK

## Genes
  ACOX3 (141986807): acyl-CoA oxidase [K00232; EC 1.3.3.6]
  ACOX1 (141998908): acyl-CoA oxidase [K00232; EC 1.3.3.6]
  ACADM (141992427): acyl-CoA dehydrogenase [K00249; EC 1.3.8.7]
  ACADL (141995638): long-chain-acyl-CoA dehydrogenase [K00255; EC 1.3.8.8]
  CYP27A1 (141995705): cholestanetriol 26-monooxygenase [K00488; EC 1.14.15.15]
  CYP7A1 (141981406): cholesterol 7alpha-monooxygenase [K00489; EC 1.14.14.23]
  GK (141996438): glycerol kinase [K00864; EC 2.7.1.30]
  LPL (141987113): lipoprotein lipase [K01059; EC 3.1.1.34]
  141981650: matrix metalloproteinase-1 (interstitial collagenase) [K01388; EC 3.4.24.7]
  PCK2 (141996991): phosphoenolpyruvate carboxykinase (GTP) [K01596; EC 4.1.1.32]
  PCK1 (141997074): phosphoenolpyruvate carboxykinase (GTP) [K01596; EC 4.1.1.32]
  HMGCS1 (141987304): hydroxymethylglutaryl-CoA synthase [K01641; EC 2.3.3.10]
  HMGCS2 (141992151): hydroxymethylglutaryl-CoA synthase [K01641; EC 2.3.3.10]
  ACSL1 (141986588): long-chain-fatty-acid---CoA ligase [K01897; EC 6.2.1.3]
  ACSL5 (141991727): long-chain-fatty-acid---CoA ligase [K01897; EC 6.2.1.3]
  ACSL6 (141991972): long-chain-fatty-acid---CoA ligase [K01897; EC 6.2.1.3]
  ACSL4 (141993150): long-chain-fatty-acid---CoA ligase [K01897; EC 6.2.1.3]
  ACSL3 (141994005): long-chain-fatty-acid---CoA ligase [K01897; EC 6.2.1.3]
  PPARD (141975782): peroxisome proliferator-activated receptor delta [K04504]
  SORBS1 (141990790): sorbin and SH3 domain containing protein 1 [K06086]
  CD36 (141987346): CD36 antigen [K06259]
  ILK (141987987): integrin-linked kinase [K06272; EC 2.7.11.1]
  PDPK1 (141994675): 3-phosphoinositide dependent protein kinase-1 [K06276; EC 2.7.11.1]
  PPARA (141975771): peroxisome proliferator-activated receptor alpha [K07294]
  141994031: adiponectin [K07296]
  ACAA1 (141983333): acetyl-CoA acyltransferase 1 [K07513; EC 2.3.1.16]
  EHHADH (141994078): enoyl-CoA hydratase / 3-hydroxyacyl-CoA dehydrogenase / 3,2-trans-enoyl-CoA isomerase [K07514; EC 4.2.1.17, 1.1.1.35, 5.3.3.8]
  RXRA (141999761): retinoid X receptor alpha [K08524]
  RXRB (141999022): retinoid X receptor beta [K08525]
  RXRG (141992177): retinoid X receptor gamma [K08526]
  PPARG (141990672): peroxisome proliferator-activated receptor gamma [K08530]
  NR1H3 (141989111): liver X receptor alpha [K08536]
  SLC27A1 (141974862): solute carrier family 27 (fatty acid transporter), member 1/4 [K08745; EC 6.2.1.-]
  SLC27A4 (141999675): solute carrier family 27 (fatty acid transporter), member 1/4 [K08745; EC 6.2.1.-]
  SLC27A5 (141976248): solute carrier family 27 (fatty acid transporter), member 2 [K08746; EC 6.2.1.-, 6.2.1.3]
  SLC27A2 (141995296): solute carrier family 27 (fatty acid transporter), member 2 [K08746; EC 6.2.1.-, 6.2.1.3]
  FABP2 (141985817): fatty acid-binding protein 2, intestinal [K08751]
  141981351: fatty acid-binding protein 5, epidermal [K08754]
  APOA1 (141976004): apolipoprotein A-I [K08757]
  APOA2 (141977191): apolipoprotein A-II [K08758]
  APOC3 (141975901): apolipoprotein C-III [K08759]
  PLTP (141997835): phospholipid transfer protein [K08761]
  DBI (141995550): diazepam-binding inhibitor (GABA receptor modulator, acyl-CoA-binding protein) [K08762]
  142000378: diazepam-binding inhibitor (GABA receptor modulator, acyl-CoA-binding protein) [K08762]
  SCP2 (141992518): sterol carrier protein 2 [K08764; EC 2.3.1.176]
  CPT1C (141976211): carnitine O-palmitoyltransferase 1, liver isoform [K08765; EC 2.3.1.21]
  CPT1A (141988773): carnitine O-palmitoyltransferase 1, liver isoform [K08765; EC 2.3.1.21]
  141987497: carnitine O-palmitoyltransferase 2 [K08766; EC 2.3.1.21]
  CPT2 (141992515): carnitine O-palmitoyltransferase 2 [K08766; EC 2.3.1.21]
  PLIN1 (141995331): perilipin-1 [K08768]
  UBC (141999373): ubiquitin B/C [K08770]
  UBB (142000233): ubiquitin B/C [K08770]
  141987182: aquaporin-7 [K08771]
  APOA5 (141975955): apolipoprotein A-V [K09025]
  ACOX2 (141990344): 3alpha,7alpha,12alpha-trihydroxy-5beta-cholestanoyl-CoA 24-hydroxylase [K10214; EC 1.17.99.3]
  FADS2 (141988739): acyl-CoA 6-desaturase (Delta-6 desaturase) [K10226; EC 1.14.19.3]
  ACSBG2 (141977925): long-chain-fatty-acid---CoA ligase [K15013; EC 6.2.1.3]
  ACSBG1 (141995166): long-chain-fatty-acid---CoA ligase [K15013; EC 6.2.1.3]
  CPT1B (141980987): carnitine O-palmitoyltransferase 1, muscle isoform [K19523; EC 2.3.1.21]

Name of this pathway: PPAR signaling pathway - Natator depressus (flatback sea turtle)
KEGG pathway nds03320
Class: Organismal Systems > Endocrine system
